Organism: Asticcacaulis benevestitus DSM 16100 = ATCC BAA-896. Proteins placed by automatic annotation (unreviewed entries).

Sub-pathway: pyridoxine 5'-phosphate from D-erythrose 4-phosphate
Step 4 of 5: 4-hydroxythreonine-4-phosphate dehydrogenase (EC 1.1.1.262). Genes: pdxA (ABENE_02350, V4RT71)
  4-(phosphooxy)-L-threonine + NAD(+) = 3-amino-2-oxopropyl phosphate + CO2 + NADH [RHEA:32275]
Step 5 of 5: pyridoxine 5'-phosphate synthase (EC 2.6.99.2). Genes: pdxJ (ABENE_06440, V4Q0I0)
  3-amino-2-oxopropyl phosphate + 1-deoxy-D-xylulose 5-phosphate = pyridoxine 5'-phosphate + phosphate + 2 H2O + H(+) [RHEA:15265]

Pathway: pyridoxine 5'-phosphate biosynthesis (cofactor biosynthesis) in Asticcacaulis benevestitus DSM 16100 = ATCC BAA-896.
